A KEGG organism pathway
Organism: Pandoraea sputorum (Prokaryotes > Bacteria > Betaproteobacteria > Pandoraea)
Genes are placed on KEGG's reference pathway by orthology. The organism may not use every step.
Only part of this genome's gene assignments is listed here.

[Reaction sequence 1]
1. Acetyl-[acyl-carrier protein] + Malonyl-[acyl-carrier protein] => Acetoacetyl-[acp]. Acetyl-[acyl-carrier protein] + Malonyl-[acyl-carrier protein] <=> Acetoacetyl-[acp] + CO2 + Acyl-carrier protein (R04355, EC 2.3.1.179). Catalysed by 3-oxoacyl-[acyl-carrier-protein] synthase II: NA29_25035.
2. Acetoacetyl-[acp] <=> (3R)-3-Hydroxybutanoyl-[acyl-carrier protein]. (3R)-3-Hydroxybutanoyl-[acyl-carrier protein] + NADP+ <=> Acetoacetyl-[acp] + NADPH + H+ (R04533, EC 1.1.1.100). Catalysed by 3-oxoacyl-[acyl-carrier protein] reductase: NA29_14515, fabG (NA29_21650), NA29_23505, NA29_24110.
3. (3R)-3-Hydroxybutanoyl-[acyl-carrier protein] <=> But-2-enoyl-[acyl-carrier protein]. (3R)-3-Hydroxybutanoyl-[acyl-carrier protein] <=> But-2-enoyl-[acyl-carrier protein] + H2O (R04428, EC 4.2.1.59). Catalysed by 3-hydroxyacyl-[acyl-carrier-protein] dehydratase: NA29_17350.
4. But-2-enoyl-[acyl-carrier protein] <=> Butyryl-[acp]. Butyryl-[acp] + NAD+ <=> But-2-enoyl-[acyl-carrier protein] + NADH + H+ (R04429, EC 1.3.1.9). Catalysed by enoyl-[acyl-carrier protein] reductase / trans-2-enoyl-CoA reductase (NAD+): NA29_10105; enoyl-[acyl-carrier protein] reductase II: NA29_08300.
5. Butyryl-[acp] + Malonyl-[acyl-carrier protein] => 3-Oxohexanoyl-[acp]. Butyryl-[acp] + Malonyl-[acyl-carrier protein] <=> 3-Oxohexanoyl-[acp] + CO2 + Acyl-carrier protein (R04952, EC 2.3.1.179). Catalysed by 3-oxoacyl-[acyl-carrier-protein] synthase II: NA29_25035.
6. 3-Oxohexanoyl-[acp] <=> (3R)-3-Hydroxyhexanoyl-[acyl-carrier protein]. (3R)-3-Hydroxyhexanoyl-[acyl-carrier protein] + NADP+ <=> 3-Oxohexanoyl-[acp] + NADPH + H+ (R04953, EC 1.1.1.100). Catalysed by 3-oxoacyl-[acyl-carrier protein] reductase: NA29_14515, fabG, NA29_23505, NA29_24110.
7. (3R)-3-Hydroxyhexanoyl-[acyl-carrier protein] <=> trans-Hex-2-enoyl-[acp]. (3R)-3-Hydroxyhexanoyl-[acyl-carrier protein] <=> trans-Hex-2-enoyl-[acp] + H2O (R04954, EC 4.2.1.59). Catalysed by 3-hydroxyacyl-[acyl-carrier-protein] dehydratase: NA29_17350.
8. trans-Hex-2-enoyl-[acp] <=> Hexanoyl-[acp]. Hexanoyl-[acp] + NAD+ <=> trans-Hex-2-enoyl-[acp] + NADH + H+ (R04955, EC 1.3.1.9). Catalysed by enoyl-[acyl-carrier protein] reductase / trans-2-enoyl-CoA reductase (NAD+): NA29_10105; enoyl-[acyl-carrier protein] reductase II: NA29_08300.
9. Hexanoyl-[acp] + Malonyl-[acyl-carrier protein] => 3-Oxooctanoyl-[acp]. Hexanoyl-[acp] + Malonyl-[acyl-carrier protein] <=> 3-Oxooctanoyl-[acp] + CO2 + Acyl-carrier protein (R04957, EC 2.3.1.179). Catalysed by 3-oxoacyl-[acyl-carrier-protein] synthase II: NA29_25035.
10. 3-Oxooctanoyl-[acp] <=> (3R)-3-Hydroxyoctanoyl-[acyl-carrier protein]. (3R)-3-Hydroxyoctanoyl-[acyl-carrier protein] + NADP+ <=> 3-Oxooctanoyl-[acp] + NADPH + H+ (R04536, EC 1.1.1.100). Catalysed by 3-oxoacyl-[acyl-carrier protein] reductase: NA29_14515, fabG, NA29_23505, NA29_24110.
11. (3R)-3-Hydroxyoctanoyl-[acyl-carrier protein] <=> trans-Oct-2-enoyl-[acp]. (3R)-3-Hydroxyoctanoyl-[acyl-carrier protein] <=> trans-Oct-2-enoyl-[acp] + H2O (R04537, EC 4.2.1.59). Catalysed by 3-hydroxyacyl-[acyl-carrier-protein] dehydratase: NA29_17350.
12. trans-Oct-2-enoyl-[acp] <=> Octanoyl-[acp]. Octanoyl-[acp] + NAD+ <=> trans-Oct-2-enoyl-[acp] + NADH + H+ (R04958, EC 1.3.1.9). Catalysed by enoyl-[acyl-carrier protein] reductase / trans-2-enoyl-CoA reductase (NAD+): NA29_10105; enoyl-[acyl-carrier protein] reductase II: NA29_08300.
13. Octanoyl-[acp] + Malonyl-[acyl-carrier protein] => 3-Oxodecanoyl-[acp]. Octanoyl-[acp] + Malonyl-[acyl-carrier protein] <=> 3-Oxodecanoyl-[acp] + CO2 + Acyl-carrier protein (R04960, EC 2.3.1.179). Catalysed by 3-oxoacyl-[acyl-carrier-protein] synthase II: NA29_25035.
14. 3-Oxodecanoyl-[acp] <=> (3R)-3-Hydroxydecanoyl-[acyl-carrier protein]. (3R)-3-Hydroxydecanoyl-[acyl-carrier protein] + NADP+ <=> 3-Oxodecanoyl-[acp] + NADPH (R04534, EC 1.1.1.100). Catalysed by 3-oxoacyl-[acyl-carrier protein] reductase: NA29_14515, fabG, NA29_23505, NA29_24110.
15. (3R)-3-Hydroxydecanoyl-[acyl-carrier protein] <=> trans-Dec-2-enoyl-[acp]. (3R)-3-Hydroxydecanoyl-[acyl-carrier protein] <=> trans-Dec-2-enoyl-[acp] + H2O (R04535, EC 4.2.1.59). Catalysed by 3-hydroxyacyl-[acyl-carrier-protein] dehydratase: NA29_17350.
16. trans-Dec-2-enoyl-[acp] <=> Decanoyl-[acp]. Decanoyl-[acp] + NAD+ <=> trans-Dec-2-enoyl-[acp] + NADH + H+ (R04961, EC 1.3.1.9). Catalysed by enoyl-[acyl-carrier protein] reductase / trans-2-enoyl-CoA reductase (NAD+): NA29_10105; enoyl-[acyl-carrier protein] reductase II: NA29_08300.
17. Decanoyl-[acp] + Malonyl-[acyl-carrier protein] => 3-Oxododecanoyl-[acp]. Decanoyl-[acp] + Malonyl-[acyl-carrier protein] <=> 3-Oxododecanoyl-[acp] + CO2 + Acyl-carrier protein (R04963, EC 2.3.1.179). Catalysed by 3-oxoacyl-[acyl-carrier-protein] synthase II: NA29_25035.
18. 3-Oxododecanoyl-[acp] <=> (3R)-3-Hydroxydodecanoyl-[acyl-carrier protein]. (3R)-3-Hydroxydodecanoyl-[acyl-carrier protein] + NADP+ <=> 3-Oxododecanoyl-[acp] + NADPH + H+ (R04964, EC 1.1.1.100). Catalysed by 3-oxoacyl-[acyl-carrier protein] reductase: NA29_14515, fabG, NA29_23505, NA29_24110.
19. (3R)-3-Hydroxydodecanoyl-[acyl-carrier protein] <=> trans-Dodec-2-enoyl-[acp]. (3R)-3-Hydroxydodecanoyl-[acyl-carrier protein] <=> trans-Dodec-2-enoyl-[acp] + H2O (R04965, EC 4.2.1.59). Catalysed by 3-hydroxyacyl-[acyl-carrier-protein] dehydratase: NA29_17350.
20. trans-Dodec-2-enoyl-[acp] <=> Dodecanoyl-[acyl-carrier protein]. Dodecanoyl-[acyl-carrier protein] + NAD+ <=> trans-Dodec-2-enoyl-[acp] + NADH + H+ (R04724, EC 1.3.1.9). Catalysed by enoyl-[acyl-carrier protein] reductase / trans-2-enoyl-CoA reductase (NAD+): NA29_10105; enoyl-[acyl-carrier protein] reductase II: NA29_08300.
21. Dodecanoyl-[acyl-carrier protein] + Malonyl-[acyl-carrier protein] => 3-Oxotetradecanoyl-[acp]. Dodecanoyl-[acyl-carrier protein] + Malonyl-[acyl-carrier protein] <=> 3-Oxotetradecanoyl-[acp] + CO2 + Acyl-carrier protein (R04726, EC 2.3.1.179). Catalysed by 3-oxoacyl-[acyl-carrier-protein] synthase II: NA29_25035.
22. 3-Oxotetradecanoyl-[acp] <=> (3R)-3-Hydroxytetradecanoyl-[acyl-carrier protein]. (3R)-3-Hydroxytetradecanoyl-[acyl-carrier protein] + NADP+ <=> 3-Oxotetradecanoyl-[acp] + NADPH + H+ (R04566, EC 1.1.1.100). Catalysed by 3-oxoacyl-[acyl-carrier protein] reductase: NA29_14515, fabG, NA29_23505, NA29_24110.
23. (3R)-3-Hydroxytetradecanoyl-[acyl-carrier protein] <=> trans-Tetradec-2-enoyl-[acp]. (3R)-3-Hydroxytetradecanoyl-[acyl-carrier protein] <=> trans-Tetradec-2-enoyl-[acp] + H2O (R04568, EC 4.2.1.59). Catalysed by 3-hydroxyacyl-[acyl-carrier-protein] dehydratase: NA29_17350.
24. trans-Tetradec-2-enoyl-[acp] <=> Tetradecanoyl-[acp]. Tetradecanoyl-[acp] + NAD+ <=> trans-Tetradec-2-enoyl-[acp] + NADH + H+ (R04966, EC 1.3.1.9). Catalysed by enoyl-[acyl-carrier protein] reductase / trans-2-enoyl-CoA reductase (NAD+): NA29_10105; enoyl-[acyl-carrier protein] reductase II: NA29_08300.
25. Tetradecanoyl-[acp] + Malonyl-[acyl-carrier protein] => 3-Oxohexadecanoyl-[acp]. Tetradecanoyl-[acp] + Malonyl-[acyl-carrier protein] <=> 3-Oxohexadecanoyl-[acp] + CO2 + Acyl-carrier protein (R04968, EC 2.3.1.179). Catalysed by 3-oxoacyl-[acyl-carrier-protein] synthase II: NA29_25035.
26. 3-Oxohexadecanoyl-[acp] <=> (3R)-3-Hydroxypalmitoyl-[acyl-carrier protein]. (3R)-3-Hydroxypalmitoyl-[acyl-carrier protein] + NADP+ <=> 3-Oxohexadecanoyl-[acp] + NADPH + H+ (R04543, EC 1.1.1.100). Catalysed by 3-oxoacyl-[acyl-carrier protein] reductase: NA29_14515, fabG, NA29_23505, NA29_24110.
27. (3R)-3-Hydroxypalmitoyl-[acyl-carrier protein] <=> trans-Hexadec-2-enoyl-[acp]. (3R)-3-Hydroxypalmitoyl-[acyl-carrier protein] <=> trans-Hexadec-2-enoyl-[acp] + H2O (R04544, EC 4.2.1.59). Catalysed by 3-hydroxyacyl-[acyl-carrier-protein] dehydratase: NA29_17350.
28. trans-Hexadec-2-enoyl-[acp] <=> Hexadecanoyl-[acp]. Hexadecanoyl-[acp] + NAD+ <=> trans-Hexadec-2-enoyl-[acp] + NADH + H+ (R04969, EC 1.3.1.9). Catalysed by enoyl-[acyl-carrier protein] reductase / trans-2-enoyl-CoA reductase (NAD+): NA29_10105; enoyl-[acyl-carrier protein] reductase II: NA29_08300.

[Reaction sequence 2 (genes listed for only part of it)]
1. Acetyl-CoA <=> Malonyl-CoA. ATP + Acetyl-CoA + HCO3- <=> ADP + Orthophosphate + Malonyl-CoA (R00742, EC 6.4.1.2). Catalysed by acetyl-CoA carboxylase, biotin carboxylase subunit: NA29_01145; acetyl-CoA carboxylase carboxyl transferase subunit alpha: NA29_18785; acetyl-CoA carboxylase carboxyl transferase subunit beta: NA29_18915; acetyl-CoA carboxylase biotin carboxyl carrier protein: NA29_01140.
2. Malonyl-CoA => Malonyl-[acyl-carrier protein]. Malonyl-CoA + Acyl-carrier protein <=> CoA + Malonyl-[acyl-carrier protein] (R01626, EC 2.3.1.39). Catalysed by [acyl-carrier-protein] S-malonyltransferase: NA29_25050.
3. From the substrate of step 1: Acetyl-CoA => Acetyl-[acyl-carrier protein]. Reaction R01624.
4. Acetyl-[acyl-carrier protein] + Malonyl-[acyl-carrier protein] => Acetoacetyl-[acp]. Reaction R04355 (NA29_25035), as in step 1 of reaction sequence 1.
  Alternative to steps 3-4: Acetyl-CoA + Malonyl-[acyl-carrier protein] => Acetoacetyl-[acp]. Acetyl-CoA + Malonyl-[acyl-carrier protein] <=> Acetoacetyl-[acp] + CoA + CO2 (R10707, EC 2.3.1.180). Catalysed by 3-oxoacyl-[acyl-carrier-protein] synthase III: NA29_25055.

[Further reactions]
  Hexadecanoic acid => Palmitoyl-CoA. ATP + Hexadecanoic acid + CoA <=> AMP + Palmitoyl-CoA + Diphosphate (R01280, EC 6.2.1.3). Catalysed by long-chain-fatty-acid---CoA ligase: NA29_14500, NA29_24300.
  Acyl-[acyl-carrier protein] + Malonyl-[acyl-carrier protein] => 3-Oxoacyl-[acyl-carrier protein]. Acyl-[acyl-carrier protein] + Malonyl-[acyl-carrier protein] <=> 3-Oxoacyl-[acyl-carrier protein] + CO2 + Acyl-carrier protein (R02768, EC 2.3.1.179). Catalysed by 3-oxoacyl-[acyl-carrier-protein] synthase II: NA29_25035.
  3-Oxoacyl-[acyl-carrier protein] <=> (3R)-3-Hydroxyacyl-[acyl-carrier protein]. (3R)-3-Hydroxyacyl-[acyl-carrier protein] + NADP+ <=> 3-Oxoacyl-[acyl-carrier protein] + NADPH + H+ (R02767, EC 1.1.1.100). Catalysed by 3-oxoacyl-[acyl-carrier protein] reductase: NA29_14515, fabG, NA29_23505, NA29_24110.
  (3R)-3-Hydroxyacyl-[acyl-carrier protein] <=> trans-2,3-Dehydroacyl-[acyl-carrier protein]. (3R)-3-Hydroxyacyl-[acyl-carrier protein] <=> trans-2,3-Dehydroacyl-[acyl-carrier protein] + H2O (R10208, EC 4.2.1.59). Catalysed by 3-hydroxyacyl-[acyl-carrier-protein] dehydratase: NA29_17350.
  trans-2,3-Dehydroacyl-[acyl-carrier protein] <=> Acyl-[acyl-carrier protein]. Acyl-[acyl-carrier protein] + NAD+ <=> trans-2,3-Dehydroacyl-[acyl-carrier protein] + NADH + H+ (R01403, EC 1.3.1.9). Catalysed by enoyl-[acyl-carrier protein] reductase / trans-2-enoyl-CoA reductase (NAD+): NA29_10105; enoyl-[acyl-carrier protein] reductase II: NA29_08300.
  Hexadecanoyl-[acp] + Malonyl-[acyl-carrier protein] => 3-Oxostearoyl-[acp]. Hexadecanoyl-[acp] + Malonyl-[acyl-carrier protein] <=> 3-Oxostearoyl-[acp] + Acyl-carrier protein + CO2 (R07762, EC 2.3.1.179). Catalysed by 3-oxoacyl-[acyl-carrier-protein] synthase II: NA29_25035.
  3-Oxostearoyl-[acp] <=> (3R)-3-Hydroxyoctadecanoyl-[acyl-carrier protein]. 3-Oxostearoyl-[acp] + NADPH + H+ <=> (3R)-3-Hydroxyoctadecanoyl-[acyl-carrier protein] + NADP+ (R07763, EC 1.1.1.100). Catalysed by 3-oxoacyl-[acyl-carrier protein] reductase: NA29_14515, fabG, NA29_23505, NA29_24110.
  (3R)-3-Hydroxyoctadecanoyl-[acyl-carrier protein] <=> (2E)-Octadecenoyl-[acp]. (3R)-3-Hydroxyoctadecanoyl-[acyl-carrier protein] <=> (2E)-Octadecenoyl-[acp] + H2O (R07764, EC 2.3.1.-, 4.2.1.-). Catalysed by 3-hydroxyacyl-[acyl-carrier-protein] dehydratase: NA29_17350.
  (2E)-Octadecenoyl-[acp] <=> Octadecanoyl-[acyl-carrier protein]. (2E)-Octadecenoyl-[acp] + NADH + H+ <=> Octadecanoyl-[acyl-carrier protein] + NAD+ (R07765, EC 1.3.1.9). Catalysed by enoyl-[acyl-carrier protein] reductase II: NA29_08300.
  Long-chain fatty acid => Long-chain acyl-CoA. ATP + Long-chain fatty acid + CoA <=> AMP + Diphosphate + Long-chain acyl-CoA (R00390, EC 6.2.1.3). Catalysed by long-chain-fatty-acid---CoA ligase: NA29_14500, NA29_24300.

Name of this pathway: Fatty acid biosynthesis - Pandoraea sputorum
KEGG pathway pspu00061
Class: Metabolism > Lipid metabolism

[Modules complete in this genome]
  beta-Oxidation, acyl-CoA synthesis (M00086)
  Fatty acid biosynthesis, initiation (M00082)
  Fatty acid biosynthesis, elongation (M00083)
